TRNA-queuosine biosynthesis in Delftia lacustris

Class: tRNA modification. Proteins placed by automatic annotation (unreviewed entries).

Member: preQ1 synthase (EC 1.7.1.13). Genes: queF (I6G47_29595, A0A7T2YT23)
  7-aminomethyl-7-carbaguanine + 2 NADP(+) = 7-cyano-7-carbaguanine + 2 NADPH + 3 H(+) [RHEA:13409]
Member: tRNA-guanosine(34) preQ1 transglycosylase (EC 2.4.2.29). Genes: tgt (I6G47_24770, A0A1H3Q1S9)
  7-aminomethyl-7-carbaguanine + guanosine(34) in tRNA = 7-aminomethyl-7-carbaguanosine(34) in tRNA + guanine [RHEA:24104]
Member: S-adenosylmethionine:tRNA ribosyltransferase-isomerase (EC 2.4.99.17). Genes: queA (I6G47_19575, A0A7T3DD93)
  7-aminomethyl-7-carbaguanosine(34) in tRNA + S-adenosyl-L-methionine = epoxyqueuosine(34) in tRNA + adenine + L-methionine + 2 H(+) [RHEA:32155]
Member: epoxyqueuosine reductase (EC 1.17.99.6). Genes: queG (I6G47_30400, A0A7T2YTC0)
  epoxyqueuosine(34) in tRNA + AH2 = queuosine(34) in tRNA + A + H2O [RHEA:32159]
